CDP-diacylglycerol biosynthesis in Blyttiomyces helicus

Class: Phospholipid metabolism. Proteins placed by automatic annotation (unreviewed entries).

Sub-pathway: CDP-diacylglycerol from sn-glycerol 3-phosphate
Step 3 of 3: phosphatidate cytidylyltransferase (EC 2.7.7.41). Genes: BDK51DRAFT_23403 (A0A4P9WML4)
  a 1,2-diacyl-sn-glycero-3-phosphate + CTP + H(+) = a CDP-1,2-diacyl-sn-glycerol + diphosphate [RHEA:16229]
